Organism: Coffea canephora
Source: MapMan bin assignment (PLAZA 5.0)

Genes assigned to this bin (6):
Cc02_g25260, Cc02_g24650, Cc01_g19450, Cc05_g05150, Cc02_g33470, Cc02_g04880

MapMan bin: Cell cycle organisation > cell cycle control > cyclin-dependent regulation > cyclin activities > cyclin (CYCP)
Identifier: 13.1.1.1.7
Parent bin: Cell cycle organisation > cell cycle control > cyclin-dependent regulation > cyclin activities
